Heparin biosynthesis in Aramus guarauna

Class: Glycan metabolism. Proteins placed by automatic annotation (unreviewed entries).

Member: heparosan-N-sulfate-glucuronate 5-epimerase (EC 5.1.3.17). Genes: Glce (ARAGUA_R11511, A0A7L1TFZ7)
  [heparosan-N-sulfate](n) = [heparan-N-sulfate](n) [RHEA:20197]
Member: [heparan sulfate]-glucosamine N-sulfotransferase (EC 2.8.2.8). Genes: Ndst1 (ARAGUA_R01691, A0A7L1TEM5)
  alpha-D-glucosaminyl-[heparan sulfate](n) + 3'-phosphoadenylyl sulfate = N-sulfo-alpha-D-glucosaminyl-[heparan sulfate](n) + adenosine 3',5'-bisphosphate + 2 H(+) [RHEA:21980]
Other members. Genes: Ndst2 (ARAGUA_R10512, A0A7L1SHQ5), Ndst4 (ARAGUA_R14019, A0A7L1SQR8)
